Organism: Fusarium denticulatum. Proteins placed by automatic annotation (unreviewed entries).

Sub-pathway: AMP from IMP
Step 1 of 2: adenylosuccinate synthase (EC 6.3.4.4). Genes: FDENT_8393 (A0A8H5TY10), FDENT_5590 (A0A8H5X888)
  IMP + L-aspartate + GTP = N(6)-(1,2-dicarboxyethyl)-AMP + GDP + phosphate + 2 H(+) [RHEA:15753]
Step 2 of 2: adenylosuccinate lyase (EC 4.3.2.2). Genes: FDENT_2959 (A0A8H5XEX2)
  (2S)-2-[5-amino-1-(5-phospho-beta-D-ribosyl)imidazole-4-carboxamido]succinate = 5-amino-1-(5-phospho-beta-D-ribosyl)imidazole-4-carboxamide + fumarate [RHEA:23920]
  N(6)-(1,2-dicarboxyethyl)-AMP = fumarate + AMP [RHEA:16853]

Pathway: AMP biosynthesis via de novo pathway (purine metabolism) in Fusarium denticulatum.
